One subsystem of EMBL GEMs Ruania albidiflava DSM 18029, a genome-scale metabolic model of Ruania albidiflava DSM 18029: 103 reactions and 96 genes.
The model file names no subsystems; reactions are grouped by the subsystem or pathway that their identifiers have in BiGG, VMH, KEGG or MetaCyc, so a group may be only a fragment of its pathway.

1. S-Propane-1,2-diol facilitated transport
   (S)-Propane-1,2-diol [extracellular space] <-> (S)-Propane-1,2-diol [cytosol]
   Genes: WP_027286809.1

2. 2-dehydro-D-gluconate reductase (NADH)
   H+ + NADH + 2-Dehydro-D-gluconate -> D-Gluconate + NAD+  (cytosol)
   Genes: WP_022917962.1

3. 5-dehydro-D-gluconate reductase, EC 1.1.1.69
   5-Dehydro-D-gluconate + H+ + NADPH <-> D-Gluconate + NADP+  (cytosol)
   Genes: WP_022917960.1

4. Gluconokinase, EC 2.7.1.12
   ATP + D-Gluconate -> 6-Phospho-D-gluconate + ADP + H+  (cytosol)
   Genes: WP_022917752.1

5. 2-dehydro-D-gluconate reductase (NADPH), EC 1.1.1.215
   H+ + NADPH + 2-Dehydro-D-gluconate -> D-Gluconate + NADP+  (cytosol)
   Genes: WP_022917962.1

6. 2hh24dd hydratase
   H2O + 2-Hydroxyhepta-2-4-dienedioate -> 2,4-Dihydroxyhept-2-enedioate  (cytosol)
   Genes: WP_022918927.1

7. 2,4-dihydroxyhept-2-ene-1,7-dioic acid aldolase, EC 4.1.2.52
   2,4-Dihydroxyhept-2-enedioate -> Pyruvate + Succinic semialdehyde  (cytosol)

8. 2-dehydro-3-deoxy-6-phosphogalactonate aldolase, EC 4.1.2.55
   2-Dehydro-3-deoxy-D-galactonate 6-phosphate <-> Glyceraldehyde 3-phosphate + Pyruvate  (cytosol)
   Genes: WP_022917457.1

9. Tagatose-bisphosphate aldolase, EC 4.1.2.40
   D-Tagatose 1,6-biphosphate <-> Dihydroxyacetone phosphate + Glyceraldehyde 3-phosphate  (cytosol)
   Genes: WP_022917694.1

10. Alkaline phosphatase, EC 3.1.3.2
   Dihydroxyacetone phosphate + H2O -> Dihydroxyacetone + Phosphate  (cytosol)
   Genes: WP_022919441.1

11. Dihydroxyacetone phosphotransferase, EC 2.7.1.121
   Dihydroxyacetone + Phosphoenolpyruvate -> Dihydroxyacetone phosphate + Pyruvate  (cytosol)
   Genes: WP_022916746.1 and WP_022916815.1 and WP_022916817.1 and WP_022917417.1 and WP_027286393.1

12. Rhamnulose-1-phosphate aldolase, EC 4.1.2.19
   L-Rhamnulose 1-phosphate <-> Dihydroxyacetone phosphate + L-Lactaldehyde  (cytosol)

13. Lactaldehyde dehydrogenase, EC 1.2.1.22
   H2O + L-Lactaldehyde + NAD+ -> 2 H+ + L-Lactate + NADH  (cytosol)
   Genes: WP_022917628.1 or WP_022918024.1

14. Methylisocitrate lyase, EC 4.1.3.30
   Methylisocitrate <-> Pyruvate + Succinate  (cytosol)
   Genes: WP_022918347.1

15. Arbutin 6-phosphate glucohydrolase, EC 3.2.1.86
   Arbutin 6-phosphate + H2O -> D-Glucose 6-phosphate + Hydroquinone  (cytosol)
   Genes: WP_022916210.1 or WP_022916510.1 or WP_022918274.1

16. Phosphoglucomutase, EC 5.4.2.5
   D-Glucose 1-phosphate <-> D-Glucose 6-phosphate  (cytosol)
   Genes: WP_022918901.1

17. Alpha,alpha-trehalose-phosphate synthase (UDP-forming), EC 2.4.1.15
   D-Glucose 6-phosphate + UDPglucose -> H+ + Alpha,alpha'-Trehalose 6-phosphate + UDP  (cytosol)
   Genes: WP_022919640.1

18. Trehalose-6-phosphate hydrolase, EC 3.2.1.93
   H2O + Alpha,alpha'-Trehalose 6-phosphate -> D-Glucose 6-phosphate + D-Glucose  (cytosol)
   Genes: WP_022919288.1

19. Xylose isomerase, EC 5.3.1.5
   D-Glucose <-> D-Fructose  (cytosol)
   Genes: WP_022917124.1

20. Hexokinase (D-fructose:ATP), EC 2.7.1.4
   ATP + D-Fructose -> ADP + D-Fructose 6-phosphate + H+  (cytosol)
   Genes: WP_022917123.1 or WP_022917166.1 or WP_022918543.1

21. D-fructose 6-phosphate phosphatase
   D-Fructose 6-phosphate + H2O -> D-Fructose + Phosphate  (cytosol)
   Genes: WP_022917415.1

22. Mannose-6-phosphate isomerase, EC 5.3.1.8
   D-Mannose 6-phosphate <-> D-Fructose 6-phosphate  (cytosol)
   Genes: WP_022917650.1 or WP_022919737.1

23. Trehalose-phosphatase, EC 3.1.3.12
   H2O + Alpha,alpha'-Trehalose 6-phosphate -> Phosphate + Trehalose  (cytosol)
   Genes: WP_022919544.1 and WP_022919639.1

24. Maltose trehalose isomerase, EC 5.4.99.16
   Trehalose <-> Maltose  (cytosol)
   Genes: WP_084481002.1

25. Amylomaltase (maltotriose), EC 2.4.1.25
   Maltose + Maltotriose -> D-Glucose + Maltotetraose  (cytosol)
   Genes: WP_022916748.1

26. Amylomaltase (maltotetraose), EC 2.4.1.25
   Maltose + Maltotetraose -> D-Glucose + Maltopentaose  (cytosol)
   Genes: WP_022916748.1

27. Amylomaltase (maltopentaose), EC 2.4.1.25
   Maltose + Maltopentaose -> D-Glucose + Maltohexaose  (cytosol)
   Genes: WP_022916748.1

28. Amylomaltase (maltohexaose), EC 2.4.1.25
   Maltose + Maltohexaose -> D-Glucose + Maltoheptaose  (cytosol)
   Genes: WP_022916748.1

29. Maltodextrin glucosidase (maltoheptaose), EC 3.2.1.20
   H2O + Maltoheptaose -> D-Glucose + Maltohexaose  (cytosol)
   Genes: WP_022919288.1 or WP_084480761.1

30. Maltodextrin glucosidase (maltohexaose), EC 3.2.1.20
   H2O + Maltohexaose -> D-Glucose + Maltopentaose  (cytosol)
   Genes: WP_022919288.1 or WP_084480761.1

31. Maltodextrin glucosidase (maltopentaose), EC 3.2.1.74
   H2O + Maltopentaose -> D-Glucose + Maltotetraose  (cytosol)
   Genes: WP_022919288.1 or WP_084480761.1

32. Maltodextrin glucosidase (maltotetraose)
   H2O + Maltotetraose -> D-Glucose + Maltotriose  (cytosol)
   Genes: WP_022919288.1 or WP_084480761.1

33. Maltodextrin glucosidase (maltotriose), EC 3.2.1.20
   H2O + Maltotriose -> D-Glucose + Maltose  (cytosol)
   Genes: WP_022919288.1 or WP_084480761.1

34. N-Acetylneuraminate lyase, EC 4.1.3.3
   N-Acetylneuraminate -> N-Acetyl-D-mannosamine + Pyruvate  (cytosol)

35. N-acetyl-D-mannosamine kinase, EC 2.7.1.60
   N-Acetyl-D-mannosamine + ATP -> N-Acetyl-D-mannosamine 6-phosphate + ADP + H+  (cytosol)
   Genes: WP_022917123.1

36. N-acetylmannosamine 6-phosphate epimerase, EC 5.1.3.9
   N-Acetyl-D-mannosamine 6-phosphate <-> N-Acetyl-D-glucosamine 6-phosphate  (cytosol)
   Genes: WP_022917940.1

37. N-acetylglucosamine-6-phosphate deacetylase, EC 3.5.1.25
   N-Acetyl-D-glucosamine 6-phosphate + H2O -> Acetate + D-Glucosamine 6-phosphate  (cytosol)
   Genes: WP_022918251.1

38. Glucosamine-6-phosphate deaminase, EC 3.5.99.6
   D-Glucosamine 6-phosphate + H2O -> D-Fructose 6-phosphate + Ammonium  (cytosol)
   Genes: WP_022916516.1 or WP_022917024.1 or WP_084481083.1

39. Adenosine hydrolase, EC 3.2.2.8
   Adenosine + H2O -> Adenine + D-Ribose  (cytosol)
   Genes: WP_022917530.1

40. Ribokinase, EC 2.7.1.15
   ATP + D-Ribose -> ADP + H+ + Alpha-D-Ribose 5-phosphate  (cytosol)
   Genes: WP_022917693.1 or WP_022917985.1 or WP_022918302.1

41. Ribose 5-phosphate phosphatase
   H2O + Alpha-D-Ribose 5-phosphate -> Phosphate + D-Ribose  (cytosol)
   Genes: WP_022917415.1

42. Alcohol dehydrogenase (methanol), EC 1.1.1.244
   Methanol + NAD+ <-> Formaldehyde + H+ + NADH  (cytosol)
   Genes: WP_022916619.1

43. Aldehyde dehydrogenase (butanal, NAD)
   Butanal + H2O + NAD+ -> Butyrate (n-C4:0) + 2 H+ + NADH  (cytosol)
   Genes: WP_022917628.1

44. Altronate hydrolase, EC 4.2.1.7
   D-Altronate -> 2-Dehydro-3-deoxy-D-gluconate + H2O  (cytosol)
   Genes: WP_027286804.1

45. 2-dehydro-3-deoxygluconokinase, EC 2.7.1.45
   2-Dehydro-3-deoxy-D-gluconate + ATP -> 2-Dehydro-3-deoxy-D-gluconate 6-phosphate + ADP + H+  (cytosol)
   Genes: WP_022919248.1

46. L-fucose isomerase, EC 5.3.1.3
   D Arabinose <-> D-Ribulose  (cytosol)

47. L-arabinose isomerase, EC 5.3.1.4
   L-Arabinose <-> L-Ribulose  (cytosol)
   Genes: WP_022917088.1

48. L-ribulokinase (L-ribulose), EC 2.7.1.16
   ATP + L-Ribulose -> ADP + H+ + L-Ribulose 5-phosphate  (cytosol)
   Genes: WP_022917086.1 or WP_027286884.1

49. L-ribulose-phosphate 4-epimerase, EC 5.1.3.4
   L-Ribulose 5-phosphate <-> D-Xylulose 5-phosphate  (cytosol)
   Genes: WP_040653020.1

50. Arginine deiminase, EC 3.5.3.6
   L-Arginine + H2O -> L-Citrulline + Ammonium  (cytosol)
   Genes: WP_022916444.1

51. 6-phospho-beta-glucosidase
   H2O + 6pgg c -> D-Glucose 6-phosphate + D-Glucose  (cytosol)
   Genes: WP_022916510.1 or WP_022918274.1

52. Cytidine hydrolase, EC 3.2.2.8
   Cytidine + H2O -> Cytosine + D-Ribose  (cytosol)
   Genes: WP_022917530.1 or WP_022918306.1

53. Deoxyribokinase, EC 2.7.1.15
   ATP + Deoxyribose -> 2-Deoxy-D-ribose 5-phosphate + ADP + H+  (cytosol)
   Genes: WP_022917985.1

54. Deoxyribose-phosphate aldolase, EC 4.1.2.4
   2-Deoxy-D-ribose 5-phosphate -> Acetaldehyde + Glyceraldehyde 3-phosphate  (cytosol)
   Genes: WP_022917627.1

55. Aldehyde dehydrogenase (acetaldehyde, NAD), EC 1.2.1.5
   Acetaldehyde + H2O + NAD+ -> Acetate + 2 H+ + NADH  (cytosol)
   Genes: WP_022917628.1 or WP_022918024.1

56. Fructose-1-phosphate kinase, EC 2.7.1.56
   ATP + D-Fructose 1-phosphate -> ADP + D-Fructose 1,6-bisphosphate + H+  (cytosol)
   Genes: WP_022916514.1

57. Galactarate dehydratase, EC 4.2.1.42
   D-Galactarate -> 5-Dehydro-4-deoxy-D-glucarate + H2O  (cytosol)
   Genes: WP_027286804.1

58. 5-dehydro-4-deoxyglucarate aldolase, EC 4.1.2.20
   5-Dehydro-4-deoxy-D-glucarate -> 2-Hydroxy-3-oxopropanoate + Pyruvate  (cytosol)

59. Hydroxypyruvate isomerase, EC 5.3.1.22
   Hydroxypyruvate <-> 2-Hydroxy-3-oxopropanoate  (cytosol)
   Genes: WP_022919357.1

60. Tartronate semialdehyde reductase, EC 1.1.1.60
   2-Hydroxy-3-oxopropanoate + H+ + NADH <-> (R)-Glycerate + NAD+  (cytosol)
   Genes: WP_022919358.1

61. Galactonate dehydratase, EC 4.2.1.6
   D-Galactonate -> 2-Dehydro-3-deoxy-D-galactonate + H2O  (cytosol)
   Genes: WP_022917457.1 or WP_027286880.1

62. 2-dehydro-3-deoxygalactonokinase, EC 2.7.1.58
   2-Dehydro-3-deoxy-D-galactonate + ATP -> 2-Dehydro-3-deoxy-D-galactonate 6-phosphate + ADP + H+  (cytosol)
   Genes: WP_022917458.1

63. A-galactosidase (melibiose), EC 3.2.1.22
   H2O + Melibiose -> D-Galactose + D-Glucose  (cytosol)
   Genes: WP_084480761.1 or WP_084480778.1

64. Galactokinase, EC 2.7.1.6
   ATP + D-Galactose <-> ADP + Alpha-D-Galactose 1-phosphate + H+  (cytosol)
   Genes: WP_040653392.1

65. UDPglucose--hexose-1-phosphate uridylyltransferase, EC 2.7.7.12
   Alpha-D-Galactose 1-phosphate + UDPglucose <-> D-Glucose 1-phosphate + UDPgalactose  (cytosol)
   Genes: WP_027286587.1

66. UDPglucose 4-epimerase, EC 5.1.3.2
   UDPglucose <-> UDPgalactose  (cytosol)
   Genes: WP_022916809.1 or WP_022917018.1 or WP_022918802.1 or WP_022919739.1 or WP_022919771.1 or WP_027286336.1

67. Glucarate dehydratase, EC 4.2.1.40
   D-Glucarate -> 5-Dehydro-4-deoxy-D-glucarate + H2O  (cytosol)
   Genes: WP_022918193.1

68. Galactitol-1-phosphate dehydrogenase, EC 1.1.1.251, 1.1.1.
   Galactitol 1-phosphate + NAD+ <-> H+ + NADH + D-Tagatose 6-phosphate  (cytosol)

69. Phosphofructokinase, EC 2.7.1.56
   ATP + D-Tagatose 6-phosphate -> ADP + H+ + D-Tagatose 1,6-biphosphate  (cytosol)
   Genes: WP_022916514.1

70. Glucuronate isomerase (D-glucuronate), EC 5.3.1.12
   D-Glucuronate <-> D-Fructuronate  (cytosol)
   Genes: WP_040653578.1

71. Mannonate oxidoreductase, EC 1.1.1.57
   D-Mannonate + NAD+ <-> D-Fructuronate + H+ + NADH  (cytosol)
   Genes: WP_022916658.1

72. Glucuronate isomerase (D-galacturonate), EC 5.3.1.12
   D-Galacturonate <-> D-Tagaturonate  (cytosol)
   Genes: WP_040653578.1

73. Tagaturonate reductase, EC 1.1.1.58
   D-Altronate + NAD+ <-> H+ + NADH + D-Tagaturonate  (cytosol)

74. 3-hydroxyadipyl-CoA dehydrogenase (NAD+), EC 1.1.1.35
   (3S)-3-Hydroxyadipyl-CoA + NAD+ <-> H+ + NADH + 3-Oxoadipyl-CoA  (cytosol)

75. Hydroxypyruvate reductase (NADH), EC 1.1.1.81
   H+ + Hydroxypyruvate + NADH -> (R)-Glycerate + NAD+  (cytosol)
   Genes: WP_022917962.1

76. Hydroxypyruvate reductase (NADPH), EC 1.1.1.81
   H+ + Hydroxypyruvate + NADPH -> (R)-Glycerate + NADP+  (cytosol)
   Genes: WP_022917962.1

77. L-idonate 5-dehydrogenase, EC 1.1.1.366
   5-Dehydro-D-gluconate + H+ + NADH <-> L-Idonate + NAD+  (cytosol)
   Genes: WP_022917961.1

78. L-indonate 5-dehydrogenase (NADP), EC 1.1.1.264
   5-Dehydro-D-gluconate + H+ + NADPH -> L-Idonate + NADP+  (cytosol)
   Genes: WP_022917961.1

79. Ketoinositol reductase
   Myo-Inositol + NADP+ <-> H+ + NADPH + 2-Inosose  (cytosol)
   Genes: WP_022917110.1

80. B-galactosidase, EC 3.2.1.23
   H2O + Lactose -> D-Galactose + D-Glucose  (cytosol)
   Genes: WP_022917516.1 or WP_022917744.1 or WP_022918266.1 or WP_022918272.1

81. B-galactosidase, EC 3.2.1.23
   H2O + Lactose -> D-Galactose + D-Glucose  (periplasm)
   Genes: WP_022918266.1

82. 2-methylcitrate synthase, EC 2.3.3.5
   H2O + Oxaloacetate + Propanoyl-CoA -> 2-Methylcitrate + CoA + H+  (cytosol)

83. D-mannonate hydrolyase, EC 4.2.1.8
   D-Mannonate -> 2-Dehydro-3-deoxy-D-gluconate + H2O  (cytosol)

84. Phenylacetate-CoA ligase, EC 6.2.1.30
   ATP + CoA + Phenylacetic acid -> AMP + Phenylacetyl-CoA + Diphosphate  (cytosol)
   Genes: WP_022917998.1

85. Phosphoglycolate phosphatase, EC 3.1.3.18
   2-Phosphoglycolate + H2O -> Glycolate + Phosphate  (cytosol)
   Genes: WP_051154835.1 or WP_084481471.1

86. Glycolate oxidase
   Glycolate + Ubiquinone-8 -> Glyoxylate + Ubiquinol-8  (cytosol)
   Genes: WP_022918966.1 or (WP_084481339.1 and WP_084481342.1 and WP_084481344.1)

87. Glycolate oxidase
   Glycolate + Menaquinone 8 -> Glyoxylate + Menaquinol 8  (cytosol)
   Genes: WP_022918966.1 or (WP_084481339.1 and WP_084481342.1 and WP_084481344.1)

88. Glycolate oxidase
   2-Demethylmenaquinone 8 + Glycolate -> 2-Demethylmenaquinol 8 + Glyoxylate  (cytosol)
   Genes: WP_022918966.1 or (WP_084481339.1 and WP_084481342.1 and WP_084481344.1)

89. Phosphomannomutase, EC 5.4.2.8
   D-Mannose 1-phosphate <-> D-Mannose 6-phosphate  (cytosol)
   Genes: WP_022917622.1 or WP_022918997.1 or WP_022919732.1

90. Mannose 6-phosphate phosphatase
   H2O + D-Mannose 6-phosphate -> D-Mannose + Phosphate  (cytosol)
   Genes: WP_022916566.1 or WP_022917415.1

91. Hexokinase (D-mannose:ATP), EC 2.7.1.7
   ATP + D-Mannose -> ADP + H+ + D-Mannose 6-phosphate  (cytosol)
   Genes: WP_022917123.1

92. Phosphate acetyltransferase, EC 2.3.1.8
   Phosphate + Propanoyl-CoA -> CoA + Propanoyl phosphate  (cytosol)

93. Propionate kinase, EC 2.7.2.15
   ADP + Propanoyl phosphate <-> ATP + Propionate (n-C3:0)  (cytosol)
   Genes: WP_027286597.1

94. L-rhamnose isomerase, EC 5.3.1.14
   L-Rhamnose <-> L-Rhamnulose  (cytosol)
   Genes: WP_022917097.1

95. Rhamnulokinase, EC 2.7.1.5
   ATP + L-Rhamnulose -> ADP + H+ + L-Rhamnulose 1-phosphate  (cytosol)
   Genes: WP_022917099.1

96. Sucrose hydrolyzing enzyme, EC 3.2.1.48
   H2O + Sucrose -> D-Fructose + D-Glucose  (cytosol)
   Genes: WP_022919288.1

97. Uridine hydrolase, EC 3.2.2.3
   H2O + Uridine -> D-Ribose + Uracil  (cytosol)
   Genes: WP_022917530.1 or WP_022918306.1

98. Xylose isomerase, EC 5.3.1.5
   D-Xylose <-> D-Xylulose  (cytosol)
   Genes: WP_022917124.1

99. Xylulokinase, EC 2.7.1.17
   ATP + D-Xylulose -> ADP + H+ + D-Xylulose 5-phosphate  (cytosol)
   Genes: WP_022917125.1 or WP_022918823.1 or WP_040653296.1

100. Formyl-CoA Transferase, EC 2.8.3.16
   Formyl-CoA + Oxalate <-> Formate + Oxalyl-CoA  (cytosol)
   Genes: WP_084481336.1

101. Oxalyl-CoA decarboxylase, EC 4.1.1.8
   H+ + Oxalyl-CoA -> CO2 + Formyl-CoA  (cytosol)

102. Glycerol-3-phosphatase, EC 3.1.3.21
   Glycerol 3-phosphate + H2O -> Glycerol + Phosphate  (cytosol)
   Genes: WP_022917415.1 or WP_022918536.1

103. Glycerol kinase, EC 2.7.1.30
   ATP + Glycerol -> ADP + Glycerol 3-phosphate + H+  (cytosol)
   Genes: WP_022917135.1

Subsystem: Alternate Carbon Metabolism